L-alanine degradation via transaminase pathway in Tribonema minus

Class: Amino-acid degradation. Proteins placed by automatic annotation (unreviewed entries).

Other members. Genes: JKP88DRAFT_207041 (A0A835Z6X1), JKP88DRAFT_259424 (A0A835ZD97)
